Peptidoglycan biosynthesis in Vibrio comitans NBRC 102076

Class: Cell wall biogenesis. Proteins placed by automatic annotation (unreviewed entries).

Member: D-alanine--D-alanine ligase (EC 6.3.2.4). Genes: ddl (VCO01S_06220, A0A4Y3IIT3)
  2 D-alanine + ATP = D-alanyl-D-alanine + ADP + phosphate + H(+) [RHEA:11224]
Member: UDP-N-acetylmuramate dehydrogenase (EC 1.3.1.98). Genes: murB (VCO01S_39130, A0A4Y3IVJ1)
  UDP-N-acetyl-alpha-D-muramate + NADP(+) = UDP-N-acetyl-3-O-(1-carboxyvinyl)-alpha-D-glucosamine + NADPH + H(+) [RHEA:12248]
Member: glutamate racemase (EC 5.1.1.3). Genes: murI (VCO01S_38720, A0A4Y3ISY6)
  L-glutamate = D-glutamate [RHEA:12813]
Member: UDP-N-acetylmuramoyl-L-alanine--D-glutamate ligase (EC 6.3.2.9). Genes: murD (VCO01S_15170, A0A4Y3INB8)
  UDP-N-acetyl-alpha-D-muramoyl-L-alanine + D-glutamate + ATP = UDP-N-acetyl-alpha-D-muramoyl-L-alanyl-D-glutamate + ADP + phosphate + H(+) [RHEA:16429]
Member: UDP-N-acetylglucosamine 1-carboxyvinyltransferase (EC 2.5.1.7). Genes: murA (VCO01S_35620, A0A4Y3IS34)
  phosphoenolpyruvate + UDP-N-acetyl-alpha-D-glucosamine = UDP-N-acetyl-3-O-(1-carboxyvinyl)-alpha-D-glucosamine + phosphate [RHEA:18681]
Member: UDP-N-acetylmuramate--L-alanine ligase (EC 6.3.2.8). Genes: murC (VCO01S_15140, A0A4Y3ILG2)
  UDP-N-acetyl-alpha-D-muramate + L-alanine + ATP = UDP-N-acetyl-alpha-D-muramoyl-L-alanine + ADP + phosphate + H(+) [RHEA:23372]
Member: UDP-N-acetylmuramoyl-L-alanyl-D-glutamate--2,6-diaminopimelate ligase (EC 6.3.2.13). Genes: murE (VCO01S_15200, A0A4Y3ILV9)
  UDP-N-acetyl-alpha-D-muramoyl-L-alanyl-D-glutamate + meso-2,6-diaminopimelate + ATP = UDP-N-acetyl-alpha-D-muramoyl-L-alanyl-gamma-D-glutamyl-meso-2,6-diaminopimelate + ADP + phosphate + H(+) [RHEA:23676]
Member: peptidoglycan glycosyltransferase (EC 2.4.99.28). Genes: mrcB (VCO01S_02780, A0A4Y3IIT5), VCO01S_09040 (A0A4Y3IJT9), ftsW (VCO01S_15160, A0A4Y3ILE0), mrcA (VCO01S_26140, A0A4Y3IPI2), mrdB (VCO01S_29630, A0A4Y3ISQ9)
  [GlcNAc-(1->4)-Mur2Ac(oyl-L-Ala-gamma-D-Glu-L-Lys-D-Ala-D-Ala)](n)-di-trans,octa-cis-undecaprenyl diphosphate + beta-D-GlcNAc-(1->4)-Mur2Ac(oyl-L-Ala-gamma-D-Glu-L-Lys-D-Ala-D-Ala)-di-trans,octa-cis-undecaprenyl diphosphate = [GlcNAc-(1->4)-Mur2Ac(oyl-L-Ala-gamma-D-Glu-L-Lys-D-Ala-D-Ala)](n+1)-di-trans,octa-cis-undecaprenyl diphosphate + di-trans,octa-cis-undecaprenyl diphosphate + H(+) [RHEA:23708]
Member: UDP-N-acetylmuramoyl-tripeptide--D-alanyl-D-alanine ligase (EC 6.3.2.10). Genes: murF (VCO01S_15190, A0A4Y3ILP5)
  D-alanyl-D-alanine + UDP-N-acetyl-alpha-D-muramoyl-L-alanyl-gamma-D-glutamyl-meso-2,6-diaminopimelate + ATP = UDP-N-acetyl-alpha-D-muramoyl-L-alanyl-gamma-D-glutamyl-meso-2,6-diaminopimeloyl-D-alanyl-D-alanine + ADP + phosphate + H(+) [RHEA:28374]
Member: phospho-N-acetylmuramoyl-pentapeptide-transferase (EC 2.7.8.13). Genes: mraY (VCO01S_15180, A0A4Y3IMH3)
  UDP-N-acetyl-alpha-D-muramoyl-L-alanyl-gamma-D-glutamyl-meso-2,6-diaminopimeloyl-D-alanyl-D-alanine + di-trans,octa-cis-undecaprenyl phosphate = di-trans,octa-cis-undecaprenyl diphospho-N-acetyl-alpha-D-muramoyl-L-alanyl-D-glutamyl-meso-2,6-diaminopimeloyl-D-alanyl-D-alanine + UMP [RHEA:28386]
Member: undecaprenyldiphospho-muramoylpentapeptide beta-N-acetylglucosaminyltransferase (EC 2.4.1.227). Genes: murG (VCO01S_15150, A0A4Y3IMM2)
  di-trans,octa-cis-undecaprenyl diphospho-N-acetyl-alpha-D-muramoyl-L-alanyl-D-glutamyl-meso-2,6-diaminopimeloyl-D-alanyl-D-alanine + UDP-N-acetyl-alpha-D-glucosamine = di-trans,octa-cis-undecaprenyl diphospho-[N-acetyl-alpha-D-glucosaminyl-(1->4)]-N-acetyl-alpha-D-muramoyl-L-alanyl-D-glutamyl-meso-2,6-diaminopimeloyl-D-alanyl-D-alanine + UDP + H(+) [RHEA:31227]
Other members. Genes: VCO01S_11280 (A0A4Y3ILD8), ftsI (VCO01S_15210, A0A4Y3IN71), VCO01S_20490 (A0A4Y3IN88), murJ (VCO01S_28460, A0A4Y3IQ84), mrdA (VCO01S_29640, A0A4Y3IQG2), VCO01S_33000 (A0A4Y3ISB5), VCO01S_29610 (A0A4Y3ISI0)
